Vesicle trafficking > post-Golgi trafficking > coat protein recruiting > ARF-GTPase activation > class I ARF-GAP protein
Durio zibethinus, MapMan bin assignment (PLAZA 5.0)

Identifier: 22.3.2.3.1
Parent bin: Vesicle trafficking > post-Golgi trafficking > coat protein recruiting > ARF-GTPase activation

Genes assigned to this bin (7):
Duzib248G0895, Duzib251G0196, Duzib132G0054, Duzib052G0928, Duzib084G0876, Duzib248G0721, Duzib068G0398
